(R)-pantothenate biosynthesis in Corallococcus carmarthensis

Class: Cofactor biosynthesis. Proteins placed by automatic annotation (unreviewed entries).

Sub-pathway: (R)-pantoate from 3-methyl-2-oxobutanoate
Step 1 of 2: 3-methyl-2-oxobutanoate hydroxymethyltransferase (EC 2.1.2.11). Genes: panB (D7X32_34720, A0A3A8JM26)
  (6R)-5,10-methylene-5,6,7,8-tetrahydrofolate + 3-methyl-2-oxobutanoate + H2O = 2-dehydropantoate + (6S)-5,6,7,8-tetrahydrofolate [RHEA:11824]
Step 2 of 2: 2-dehydropantoate 2-reductase (EC 1.1.1.169). Genes: D7X32_24840 (A0A3A8K797), D7X32_07600 (A0A3A8KT62)
  (R)-pantoate + NADP(+) = 2-dehydropantoate + NADPH + H(+) [RHEA:16233]

Sub-pathway: beta-alanine from L-aspartate
Step 1 of 1: aspartate 1-decarboxylase (EC 4.1.1.11). Genes: panD (D7X32_35020, A0A3A8JLZ9)
  L-aspartate + H(+) = beta-alanine + CO2 [RHEA:19497]

Sub-pathway: (R)-pantothenate from (R)-pantoate and beta-alanine
Step 1 of 1: pantoate--beta-alanine ligase (AMP-forming) (EC 6.3.2.1). Genes: panC (D7X32_34725, A0A3A8K504)
  (R)-pantoate + beta-alanine + ATP = (R)-pantothenate + AMP + diphosphate + H(+) [RHEA:10912]
